Staphylococcus capitis NBRC 115779
==================================

Carbohydrate-active enzymes of this genome, by CAZy family (locus or protein name [GenBank protein]).
Taxonomy ID: 29388
Lineage: cellular organisms; Bacteria; Bacillati; Bacillota; Bacilli; Caryophanales; Staphylococcaceae; Staphylococcus
Glycoside Hydrolases (GH) in 11 proteins; GlycosylTransferases (GT) in 22 proteins; Carbohydrate Esterases (CE) in 2 proteins; Carbohydrate-Binding Modules (CBM) in 5 proteins

GH1
  SKB0123_07340 (LacG) [BFL67206.1]
GH13
  SKB0123_12830 [BFL67755.1]
GH25
  SKB0123_23560 [BFL68828.1]
GH32
  SKB0123_08730 [BFL67345.1]
GH73
  SKB0123_17250 [BFL68197.1]
  SKB0123_06330 [BFL67105.1]
  SKB0123_02210 [BFL66693.1]
  SKB0123_10320 [BFL67504.1]
GH170
  SKB0123_06240 [BFL67096.1]
GHnc
  SKB0123_08240 (SceD) [BFL67296.1]
  SKB0123_05090 (fragment) [BFL66981.1]
GT2
  SKB0123_19720 [BFL68444.1]
  SKB0123_03690 (CrtQ) [BFL66841.1]
  SKB0123_05630 [BFL67035.1]
  SKB0123_20350 [BFL68507.1]
  SKB0123_01660 (IcaA) (fragment) [BFL66638.1]
GT4
  SKB0123_21880 [BFL68660.1]
  SKB0123_04610 [BFL66933.1]
  SKB0123_01940 (GtfA) (fragment) [BFL66666.1]
  SKB0123_22860 [BFL68758.1]
  SKB0123_05670 [BFL67039.1]
  SKB0123_00330 [BFL66505.1]
  SKB0123_13240 (BshA) [BFL67796.1]
GT8
  SKB0123_01950 (GtfB) [BFL66667.1]
GT26
  SKB0123_20420 [BFL68514.1]
GT28
  SKB0123_17560 [BFL68228.1]
  SKB0123_13560 [BFL67828.1]
GT51
  SKB0123_09720 (SgtB) [BFL67444.1]
  SKB0123_10740 [BFL67546.1]
  SKB0123_13320 [BFL67804.1]
GT119
  SKB0123_08350 [BFL67307.1]
  SKB0123_16610 [BFL68133.1]
GTnc
  SKB0123_03790 [BFL66851.1]
CE4
  SKB0123_01640 (IcaB) [BFL66636.1]
CE9
  SKB0123_19750 (NagA) [BFL68447.1]
CBM50
  SKB0123_00890 [BFL66561.1]
  SKB0123_19230 [BFL68395.1]
  SKB0123_13040 (EbpS) [BFL67776.1]
CBM50+CBM50
  SKB0123_20130 [BFL68485.1]
CBM50+CBM50+CBM50
  SKB0123_22920 (AaE) [BFL68764.1]